7,8-dihydroneopterin triphosphate biosynthesis in Chionis minor

Class: Cofactor biosynthesis. Proteins placed by automatic annotation (unreviewed entries).

Sub-pathway: 7,8-dihydroneopterin triphosphate from GTP
Step 1 of 1: GTP cyclohydrolase I (EC 3.5.4.16). Genes: Gch1 (CHIMIN_R08454, A0A7K7FRC8)
  GTP + H2O = 7,8-dihydroneopterin 3'-triphosphate + formate + H(+) [RHEA:17473]
